Organism: Pectobacterium atrosepticum SCRI1043. Proteins placed by automatic annotation (unreviewed entries).

Sub-pathway: 1,4-dihydroxy-2-naphthoate from chorismate
Step 1 of 7: isochorismate synthase (EC 5.4.4.2). Genes: menF (ECA1210, Q6D7W5)
  chorismate = isochorismate [RHEA:18985]
Step 6 of 7: 1,4-dihydroxy-2-naphthoyl-CoA synthase (EC 4.1.3.36). Genes: menB (ECA1213, Q6D7W2)
  2-succinylbenzoyl-CoA + H(+) = 1,4-dihydroxy-2-naphthoyl-CoA + H2O [RHEA:26562]
Step 7 of 7: 1,4-dihydroxy-2-naphthoyl-CoA hydrolase (EC 3.1.2.28). Genes: menI (ECA1857, Q6D631)
  1,4-dihydroxy-2-naphthoyl-CoA + H2O = 1,4-dihydroxy-2-naphthoate + CoA + H(+) [RHEA:26309]

Not placed at a step:
Other members. Genes: ECA2065 (Q6D5H5)

Pathway: 1,4-dihydroxy-2-naphthoate biosynthesis (quinol/quinone metabolism) in Pectobacterium atrosepticum SCRI1043.
